Phytohormone action > gibberellin > perception and signal transduction > signal transducer (DELLA)
Carica papaya, MapMan bin assignment (PLAZA 5.0)

Identifier: 11.6.2.2
Parent bin: Phytohormone action > gibberellin > perception and signal transduction

Genes assigned to this bin (3):
- Cpa.g.sc116.43
- Cpa.g.sc2.240
- Cpa.g.sc75.88
